Organism: Haloprofundus marisrubri. Proteins placed by automatic annotation (unreviewed entries).

Member: GTP cyclohydrolase IV (EC 3.5.4.39). Genes: mptA (AUR64_16315, A0A0W1R7T9)
  GTP + H2O = 7,8-dihydroneopterin 2',3'-cyclic phosphate + formate + diphosphate + H(+) [RHEA:25860]
Member: beta-ribofuranosylphenol 5'-phosphate synthase (EC 2.4.2.54). Genes: AUR64_15385 (A0A0W1R7R6)
  5-phospho-alpha-D-ribose 1-diphosphate + 4-hydroxybenzoate + H(+) = 4-(beta-D-ribofuranosyl)phenol 5'-phosphate + CO2 + diphosphate [RHEA:48556]

Pathway: 5,6,7,8-tetrahydromethanopterin biosynthesis (cofactor biosynthesis) in Haloprofundus marisrubri.
